L-histidine degradation into L-glutamate in Roseinatronobacter monicus

Class: Amino-acid degradation. Proteins placed by automatic annotation (unreviewed entries).

Sub-pathway: N-formimidoyl-L-glutamate from L-histidine
Step 1 of 3: histidine ammonia-lyase (EC 4.3.1.3). Genes: hutH (BD293_0208, A0A543K9A2)
  L-histidine = trans-urocanate + NH4(+) [RHEA:21232]
Step 2 of 3: urocanate hydratase (EC 4.2.1.49). Genes: hutU (BD293_0210, A0A543K985)
  4-imidazolone-5-propanoate = trans-urocanate + H2O [RHEA:13101]
Step 3 of 3: imidazolonepropionase (EC 3.5.2.7). Genes: hutI (BD293_0207, A0A543K9B4)
  4-imidazolone-5-propanoate + H2O = N-formimidoyl-L-glutamate [RHEA:23660]
